Pathway: Secondary bile acid biosynthesis - Lactobacillus crispatus
KEGG pathway lcr00121
Organism: Lactobacillus crispatus (Prokaryotes > Bacteria > Bacilli > Lactobacillus)
The steps and any description are KEGG's general ones. This genome's genes are matched to them by orthology.
Class: Metabolism > Lipid metabolism

The secondary bile acids are derived from the primary bile acids by the enzymatic action of intestinal bacteria through the process of deconjugation and dehydroxylation. The secondary bile acids in humans include deoxycholic acid and lithocholic acid, formed from the 7alpha-dehydroxylation of cholic acid and chenodeoxycholic acid, respectively.

Genes:
cbh (LCRIS_00906): Choloylglycine hydrolase [K01442; EC 3.5.1.24]
